EMBL GEMs Thermodesulfobacterium geofontis OPF15: Lipopolysaccharide Biosynthesis / Recycling
Organism: Thermodesulfobacterium geofontis OPF15
39 reactions and 18 genes.
The model file names no subsystems; reactions are grouped by the subsystem or pathway that their identifiers have in BiGG, VMH, KEGG or MetaCyc, so a group may be only a fragment of its pathway.

reaction | equation | compartment | EC | gene rule | PMID
KDOPS: 3-deoxy -D-manno-octulosonic -acid 8-phosphate synthase | D-Arabinose 5-phosphate + H2O + Phosphoenolpyruvate => 3-Deoxy-D-manno-octulosonate 8-phosphate + Phosphate | cytosol | 2.5.1.55 | WP_013909280.1 | -
KDOPP: 3-deoxy-manno-octulosonate-8-phosphatase | H2O + 3-Deoxy-D-manno-octulosonate 8-phosphate => 3-Deoxy-D-manno-2-octulosonate + Phosphate | cytosol | 3.1.3.45 | WP_013909279.1 | -
KDOCT2: 3-deoxy-manno-octulosonate cytidylyltransferase | CTP + 3-Deoxy-D-manno-2-octulosonate => CMP-3-deoxy-D-manno-octulosonate + Diphosphate | cytosol | 2.7.7.38 | WP_013909869.1 | -
MOAT: 3-deoxy-D-manno-octulosonic acid transferase | CMP-3-deoxy-D-manno-octulosonate + 2,3,2'3'-Tetrakis(beta-hydroxymyristoyl)-D-glucosaminyl-1,6-beta-D-glucosamine 1,4'-bisphosphate => CMP + H+ + KDO-lipid IV(A) | cytosol | 2.4.99.12 | WP_013909933.1 | -
MOAT2: 3-deoxy-D-manno-octulosonic acid transferase | CMP-3-deoxy-D-manno-octulosonate + KDO-lipid IV(A) => CMP + H+ + KDO(2)-lipid IV(A) | cytosol | 2.4.99.13 | WP_013909933.1 | -
MOAT2N: 3-deoxy-D-manno-octulosonic acid transferase (glucosediaminyl) | CMP-3-deoxy-D-manno-octulosonate + KDO-lipid IV(A) (glucosediaminyl) => CMP + H+ + KDO(2)-lipid IV(A) (glucosediaminyl) | cytosol | - | WP_013909933.1 | -
EDTXS1N: Endotoxin Synthesis (lauroyl transferase) (glucosediaminyl) | Dodecanoyl-ACP (n-C12:0ACP) + KDO(2)-lipid IV(A) (glucosediaminyl) => Acyl carrier protein + KDO(2)-lipid IV(A) with laurate (glucosediaminyl) | cytosol | - | - | -
UAGAAT: UDP-N-acetylglucosamine acyltransferase | (R)-3-Hydroxytetradecanoyl-[acyl-carrier protein] + UDP-N-acetyl-D-glucosamine <=> Acyl carrier protein + UDP-3-O-(3-hydroxytetradecanoyl)-N-acetylglucosamine | cytosol | 2.3.1.129 | WP_013908847.1 | -
UAGAATN: UDP-2-N-acetylglucose-2,3-diamine acyltransferase | (R)-3-Hydroxytetradecanoyl-[acyl-carrier protein] + UDP-2-N-acetylglucose-2,3-diamine <=> Acyl carrier protein + H+ + UDP-3-N-(3-hydroxytetradecanoyl)-2-N-acetylglucosediamine | cytosol | - | - | -
UHGADAN: UDP-3-N-2-N-acetylglucosediamine deacetylase | H2O + UDP-3-N-(3-hydroxytetradecanoyl)-2-N-acetylglucosediamine => Acetate + UDP-3-N-(3-hydroxytetradecanoyl)-glucose-2,3-diamine | cytosol | - | - | -
U23GAATN: UDP-3-N-(3-hydroxymyristoyl)glucosediamine 2-N-acyltransferase | (R)-3-Hydroxytetradecanoyl-[acyl-carrier protein] + UDP-3-N-(3-hydroxytetradecanoyl)-glucose-2,3-diamine => Acyl carrier protein + H+ + UDP-2,3-bis(3-hydroxytetradecanoyl)glucosediamine | cytosol | - | WP_013909366.1 | -
LPADSSN: Lipid A disaccaride synthase (glucosediaminyl) | 2,3-Bis(3-hydroxytetradecanoyl)-beta-D-glucosediamine 1-phosphate + UDP-2,3-bis(3-hydroxytetradecanoyl)glucosediamine => H+ + UDP + Lipid A Disaccharide (glucosediaminyl) | cytosol | - | WP_013908844.1 | -
TDSKN: Tetraacyldisaccharide 4'kinase (glucosediaminyl) | ATP + Lipid A Disaccharide (glucosediaminyl) => ADP + H+ + 2,3,2'3'-Tetrakis(beta-hydroxymyristoyl)-D-glucosaminyl-1,6-beta-D-glucosediaminyl 1,4'-bisphosphate | cytosol | - | WP_013910229.1 | -
MOATN: 3-deoxy-D-manno-octulosonic acid transferase (glucosediaminyl) | CMP-3-deoxy-D-manno-octulosonate + 2,3,2'3'-Tetrakis(beta-hydroxymyristoyl)-D-glucosaminyl-1,6-beta-D-glucosediaminyl 1,4'-bisphosphate => CMP + H+ + KDO-lipid IV(A) (glucosediaminyl) | cytosol | - | WP_013909933.1 | -
USHDN: UDP-N-2,N-3-di-(3-hydroxyacyl)glucosediamine pyrophosphatase | H2O + UDP-2,3-bis(3-hydroxytetradecanoyl)glucosediamine => 2 H+ + UMP + 2,3-Bis(3-hydroxytetradecanoyl)-beta-D-glucosediamine 1-phosphate | cytosol | - | - | -
UHGADA: UDP-3-O-acetylglucosamine deacetylase | H2O + UDP-3-O-(3-hydroxytetradecanoyl)-N-acetylglucosamine => Acetate + UDP-3-O-(3-hydroxytetradecanoyl)-D-glucosamine | cytosol | 3.5.1.108 | - | -
U23GAAT: UDP-3-O-(3-hydroxymyristoyl)glucosamine acyltransferase | (R)-3-Hydroxytetradecanoyl-[acyl-carrier protein] + UDP-3-O-(3-hydroxytetradecanoyl)-D-glucosamine => Acyl carrier protein + H+ + UDP-2,3-bis(3-hydroxytetradecanoyl)glucosamine | cytosol | 2.3.1.191 | WP_013909366.1 | -
LPADSS: Lipid A disaccaride synthase | 2,3-Bis(3-hydroxytetradecanoyl)-beta-D-glucosaminyl 1-phosphate + UDP-2,3-bis(3-hydroxytetradecanoyl)glucosamine => H+ + Lipid A Disaccharide + UDP | cytosol | 2.4.1.182 | WP_013908844.1 | -
TDSK: Tetraacyldisaccharide 4'kinase | ATP + Lipid A Disaccharide => ADP + H+ + 2,3,2'3'-Tetrakis(beta-hydroxymyristoyl)-D-glucosaminyl-1,6-beta-D-glucosamine 1,4'-bisphosphate | cytosol | 2.7.1.130 | WP_013910229.1 | -
USHD: UDP-sugar hydrolase | H2O + UDP-2,3-bis(3-hydroxytetradecanoyl)glucosamine => 2 H+ + 2,3-Bis(3-hydroxytetradecanoyl)-beta-D-glucosaminyl 1-phosphate + UMP | cytosol | 3.6.1.54 | - | -
EDTXS2N: Endotoxin Synthesis (myristoyl transferase) (glucosediaminyl) | Myristoyl-ACP (n-C14:0ACP) + KDO(2)-lipid IV(A) with laurate (glucosediaminyl) => Acyl carrier protein + KDO(2)-lipid (A) (glucosediaminyl) | cytosol | - | - | -
HEPT1N: Heptosyltransferase I (LPS core synthesis) (glucosediaminyl) | ADP-L-glycero-D-manno-heptose + KDO(2)-lipid (A) (glucosediaminyl) => ADP + H+ + Heptosyl-kdo2-lipidA (glucosediaminyl) | cytosol | - | WP_081460686.1 | -
HEPT2N: Heptosyltransferase II (LPS core synthesis) (glucosediaminyl) | ADP-L-glycero-D-manno-heptose + Heptosyl-kdo2-lipidA (glucosediaminyl) => ADP + H+ + Heptosyl-heptosyl-kdo2-lipidA (glucosediaminyl) | cytosol | - | WP_013908940.1 | -
GLCTR4N: Glucosyltransferase (LPS core synthesis) (glucosediamine) (glucosyl-(1->4Hep1)-heptosyl-(1->3)-heptosyl-(1->5)-kdo2-lipidA) | UDPglucose + Heptosyl-heptosyl-kdo2-lipidA (glucosediaminyl) => H+ + UDP + Glucosyl-heptosyl-heptosyl-kdo2-lipidA (glucosediamine) | cytosol | - | - | -
HEPT5N: Heptosyltransferase (LPS core synthesis) (glucosediamine) (heptosyl-(1->3Hep2)-glucosyl-(1->4Hep1)-heptosyl-(1->3)-heptosyl-(1->5)-kdo2-lipidA) | ADP-L-glycero-D-manno-heptose + Glucosyl-heptosyl-heptosyl-kdo2-lipidA (glucosediamine) => ADP + H+ + Heptosyl-glucosyl-heptosyl-heptosyl-kdo2-lipidA (glucosediamine) | cytosol | - | - | -
GM2LIPAabcpp: Geobacter metallireucens modelified lipid A transport via ABC system (periplasm) | ATP [cytosol] + H2O [cytosol] + Heptosyl-glucosyl-heptosyl-heptosyl-kdo2-lipidA (glucosediamine) [cytosol] => ADP [cytosol] + H+ [cytosol] + Phosphate [cytosol] + Heptosyl-glucosyl-heptosyl-heptosyl-kdo2-lipidA (glucosediamine) [periplasm] | several | - | WP_013909952.1 | -
LA4NTGM2pp: 4-amino-4-deoxy-L-arabinotransferase (LPS lipid A modification, periplasmic face of membrane)) | Undecaprenyl phosphate-4-amino-4-deoxy-L-arabinose + Heptosyl-glucosyl-heptosyl-heptosyl-kdo2-lipidA (glucosediamine) => Undecaprenyl phosphate + 4-Amino-4-deoxy-L-arabinose modified core oligosaccharide lipid A (G. metallireducens, variant 2) | periplasm | - | WP_013909769.1 | -
GM2LIPAabctex: G. metallireducens core lipid A transport via ABC system (periplasm to extracellular) | ATP [cytosol] + H2O [cytosol] + 4-Amino-4-deoxy-L-arabinose modified core oligosaccharide lipid A (G. metallireducens, variant 2) [periplasm] => ADP [cytosol] + H+ [cytosol] + Phosphate [cytosol] + 4-Amino-4-deoxy-L-arabinose modified core oligosaccharide lipid A (G. metallireducens, variant 2) [extracellular space] | several | - | - | -
UDCPPtppi: Undecaprenyl phosphate transport (cytoplasm to periplasm) | Undecaprenyl phosphate [periplasm] => Undecaprenyl phosphate [cytosol] | several | - | - | -
S7PI: Sedoheptulose 7-phosphate isomerase | Sedoheptulose 7-phosphate => D-Glycero-D-manno-heptose 7-phosphate | cytosol | 5.3.1.28 | WP_013909618.1 | -
GMHEPK: D-glycero-D-manno-heptose 7-phosphate kinase | ATP + D-Glycero-D-manno-heptose 7-phosphate => ADP + D-Glycero-D-manno-heptose 1,7-bisphosphate + H+ | cytosol | - | WP_013908945.1 | -
GMHEPPA: D-glycero-D-manno-heptose 1,7-bisphosphate phosphatase | D-Glycero-D-manno-heptose 1,7-bisphosphate + H2O => D-Glycero-D-manno-heptose 1-phosphate + Phosphate | cytosol | - | WP_013909950.1 | -
GMHEPAT: D-glycero-D-manno-hepose 1-phosphate adenyltransferase | ATP + D-Glycero-D-manno-heptose 1-phosphate + H+ => ADP-D-glycero-D-manno-heptose + Diphosphate | cytosol | 2.7.7.70 | WP_013908945.1 | -
AGMHE: ADP-D-glycero-D-manno-heptose epimerase | ADP-D-glycero-D-manno-heptose => ADP-L-glycero-D-manno-heptose | cytosol | 5.1.3.20 | WP_013910237.1 | -
UACGAMDH: UDP-N-acetylglucosamine 3-dehydrogenase, NAD-dependent | NAD+ + UDP-N-acetyl-D-glucosamine <=> H+ + NADH + UDP-2-acetamido-2-deoxy-alpha-D-ribo-hexopyranos-3-ulose | cytosol | - | WP_013908845.1 | -
UACGAMOAT: UDP-2-acetamido-2-deoxy-alpha-D-ribo-hexopyranos-3-ulose 3-aminotransferase | L-Glutamate + UDP-2-acetamido-2-deoxy-alpha-D-ribo-hexopyranos-3-ulose <=> 2-Oxoglutarate + UDP-2-N-acetylglucose-2,3-diamine | cytosol | - | WP_013910017.1 | -
UDPKAAT: UDP-4''-ketopentose:UDP-4-amino-4-deoxy-L-arabinose aminotransferase | L-Glutamate + UDP-4-keto-pyranose <=> 2-Oxoglutarate + Uridine 5''-diphospho-{beta}-4-deoxy-4-amino-L-arabinose | cytosol | 2.6.1.87 | - | -
UDPGDC: UDP-glucuronate C-4'' decarboxylase | NAD+ + UDP-D-glucuronate => CO2 + NADH + UDP-4-keto-pyranose | cytosol | 1.1.1.305 | - | -
ULA4Ntppi: Transport (cytoplasm to periplasm) | Undecaprenyl phosphate-4-amino-4-deoxy-L-arabinose [cytosol] => Undecaprenyl phosphate-4-amino-4-deoxy-L-arabinose [periplasm] | several | - | - | -